Pyruvate fermentation in Carnobacterium divergens DSM 20623

Class: Fermentation. Proteins placed by automatic annotation (unreviewed entries).

Sub-pathway: formate from pyruvate
Step 1 of 1: formate C-acetyltransferase (EC 2.3.1.54). Genes: IV74_GL001904 (A0A0R2HN26)
  formate + acetyl-CoA = pyruvate + CoA [RHEA:11844]
